1,4-dihydroxy-2-naphthoate biosynthesis in Termitidicoccus mucosus

Class: Quinol/quinone metabolism. Proteins placed by automatic annotation (unreviewed entries).

Sub-pathway: 1,4-dihydroxy-2-naphthoate from chorismate
Step 2 of 7: 2-succinyl-5-enolpyruvyl-6-hydroxy-3-cyclohexene-1-carboxylic-acid synthase (EC 2.2.1.9). Genes: menD (AW736_23635, A0A178ICB0)
  isochorismate + 2-oxoglutarate + H(+) = 5-enolpyruvoyl-6-hydroxy-2-succinyl-cyclohex-3-ene-1-carboxylate + CO2 [RHEA:25593]
Step 4 of 7: o-succinylbenzoate synthase (EC 4.2.1.113). Genes: menC (AW736_21135, A0A178IFS9)
  (1R,6R)-6-hydroxy-2-succinyl-cyclohexa-2,4-diene-1-carboxylate = 2-succinylbenzoate + H2O [RHEA:10196]
Step 6 of 7: 1,4-dihydroxy-2-naphthoyl-CoA synthase (EC 4.1.3.36). Genes: menB (AW736_19425, A0A178IGX2)
  2-succinylbenzoyl-CoA + H(+) = 1,4-dihydroxy-2-naphthoyl-CoA + H2O [RHEA:26562]
